Tetrahydrofolate biosynthesis in Bifidobacterium leontopitheci

Class: Cofactor biosynthesis. Proteins placed by automatic annotation (unreviewed entries).

Sub-pathway: 2-amino-4-hydroxy-6-hydroxymethyl-7,8-dihydropteridine diphosphate from 7,8-dihydroneopterin triphosphate
Step 4 of 4: 2-amino-4-hydroxy-6-hydroxymethyldihydropteridine diphosphokinase (EC 2.7.6.3); dihydroneopterin aldolase (EC 4.1.2.25). Genes: F7D09_0962 (A0A6I1GG26)
  6-hydroxymethyl-7,8-dihydropterin + ATP = (7,8-dihydropterin-6-yl)methyl diphosphate + AMP + H(+) [RHEA:11412]
  7,8-dihydroneopterin = 6-hydroxymethyl-7,8-dihydropterin + glycolaldehyde [RHEA:10540]

Sub-pathway: 7,8-dihydrofolate from 2-amino-4-hydroxy-6-hydroxymethyl-7,8-dihydropteridine diphosphate and 4-aminobenzoate
Step 1 of 2: dihydropteroate synthase (EC 2.5.1.15). Genes: F7D09_0961 (A0A6I1GIQ1)
  (7,8-dihydropterin-6-yl)methyl diphosphate + 4-aminobenzoate = 7,8-dihydropteroate + diphosphate [RHEA:19949]

Not placed at a step:
Other members. Genes: F7D09_0919 (A0A6I1GFY7)
